Lipid IV(A) biosynthesis in Candidatus Desulfofervidus auxilii

Class: Glycolipid biosynthesis. Proteins placed by automatic annotation (unreviewed entries).

Sub-pathway: lipid IV(A) from (3R)-3-hydroxytetradecanoyl-[acyl-carrier-protein] and UDP-N-acetyl-alpha-D-glucosamine
Step 1 of 6: acyl-[acyl-carrier-protein]--UDP-N-acetylglucosamine O-acyltransferase (EC 2.3.1.129). Genes: lpxA (HS1_002431, A0A7C1VWY1)
  a (3R)-hydroxyacyl-[ACP] + UDP-N-acetyl-alpha-D-glucosamine = a UDP-3-O-[(3R)-3-hydroxyacyl]-N-acetyl-alpha-D-glucosamine + holo-[ACP] [RHEA:67812]
Step 2 of 6: UDP-3-O-acyl-N-acetylglucosamine deacetylase (EC 3.5.1.108). Genes: lpxC (HS1_001502, A0A7U4QL03)
  a UDP-3-O-[(3R)-3-hydroxyacyl]-N-acetyl-alpha-D-glucosamine + H2O = a UDP-3-O-[(3R)-3-hydroxyacyl]-alpha-D-glucosamine + acetate [RHEA:67816]
Step 6 of 6: tetraacyldisaccharide 4'-kinase (EC 2.7.1.130). Genes: lpxK (HS1_001256, A0A7U4QKJ6)
  a lipid A disaccharide + ATP = a lipid IVA + ADP + H(+) [RHEA:67840]
